MapMan bin: Cell wall organisation > hemicellulose > arabinogalactan > biosynthesis
Species: Solanum lycopersicum
Database: MapMan bin assignment (PLAZA 5.0)
Identifier: 21.2.5.1
Parent bin: Cell wall organisation > hemicellulose > arabinogalactan
Child terms with annotated genes: Cell wall organisation > hemicellulose > arabinogalactan > biosynthesis > beta-1,3-galactosyltransferase (8); Cell wall organisation > hemicellulose > arabinogalactan > biosynthesis > beta-1,6-galactosyltransferase (1); Cell wall organisation > hemicellulose > arabinogalactan > biosynthesis > beta-1,6-glucuronosyltransferase (3)

Cell wall organisation > hemicellulose > arabinogalactan > biosynthesis > beta-1,3-galactosyltransferase (8):
- LOC101254610 (probable beta-1,3-galactosyltransferase 2)
- Solyc07g062590.4
- LOC101256831 (beta-1,3-galactosyltransferase 7)
- LOC101247643 (beta-1,3-galactosyltransferase 7)
- LOC101260790 (probable beta-1,3-galactosyltransferase 8)
- LOC101262359 (probable beta-1,3-galactosyltransferase 14)
- LOC101249433 (probable beta-1,3-galactosyltransferase 2)
- LOC101245676 (probable beta-1,3-galactosyltransferase 2)

Cell wall organisation > hemicellulose > arabinogalactan > biosynthesis > beta-1,6-galactosyltransferase (1):
- LOC101250703 (beta-1,6-galactosyltransferase GALT29A)

Cell wall organisation > hemicellulose > arabinogalactan > biosynthesis > beta-1,6-glucuronosyltransferase (3):
- LOC101255423 (beta-glucuronosyltransferase GlcAT14C)
- LOC101262471 (beta-glucuronosyltransferase GlcAT14B)
- Solyc03g077910.4
